Proline degradation in Cylindrospermopsis raciborskii N8

Genome GCF_018139025.1 (Cyanobacteriota); 2 of 2 orthologous groups present.

- AdhE, Succinate-semialdehyde dehydrogenase (COG1012; EC 1.2.1.16): J9B92_RS00745 (WP_057177911.1, 871 aa), J9B92_RS03505 (WP_057178429.1, 473 aa), J9B92_RS05695 (WP_211942228.1, 464 aa), J9B92_RS08585 (WP_006276750.1, 991 aa), J9B92_RS15650 (WP_211942536.1, 455 aa)
  (1) succinate semialdehyde + NADP(+) + H2O = succinate + NADPH + 2 H(+). (2) succinate semialdehyde + NAD(+) + H2O = succinate + NADH + 2 H(+)
- PutA, Proline dehydrogenase (COG0506; EC 1.5.5.2): J9B92_RS08585 (WP_006276750.1, 991 aa)
  L-proline + a quinone = (S)-1-pyrroline-5-carboxylate + a quinol + H(+)
